Organism: Secundilactobacillus folii. Proteins placed by automatic annotation (unreviewed entries).

Other members. Genes: lspA (GM612_00615, A0A7X2XT38)

Pathway: lipoprotein biosynthesis (signal peptide cleavage) (protein modification) in Secundilactobacillus folii.
